MapMan bin: Lipid metabolism > lipid trafficking > endoplasmic reticulum-plastid lipid transfer > phospholipid transverse translocation > phospholipid scramblase
Species: Trifolium pratense
Database: MapMan bin assignment (PLAZA 5.0)
Identifier: 5.8.2.1.2
Parent bin: Lipid metabolism > lipid trafficking > endoplasmic reticulum-plastid lipid transfer > phospholipid transverse translocation

Genes assigned to this bin (1):
- TPR.G19958
